A KEGG organism pathway
Organism: Paroceanicella profunda (Prokaryotes > Bacteria > Alphaproteobacteria > Paroceanicella)
Genes are placed on KEGG's reference pathway by orthology. The organism may not use every step.

Reactions
L-Tyrosine <=> 3-(4-Hydroxyphenyl)pyruvate. L-Tyrosine + 2-Oxoglutarate <=> 3-(4-Hydroxyphenyl)pyruvate + L-Glutamate (R00734, EC 2.6.1.1, 2.6.1.9). Catalysed by aspartate aminotransferase: FDP22_12300; aspartate aminotransferase: FDP22_13625; histidinol-phosphate aminotransferase: FDP22_02230, FDP22_04610.
Prephenate => 3-(4-Hydroxyphenyl)pyruvate. Prephenate + NAD+ <=> 3-(4-Hydroxyphenyl)pyruvate + CO2 + NADH + H+ (R01728, EC 1.3.1.12). Catalysed by cyclohexadieny/prephenate dehydrogenase: FDP22_04615.

This pathway is Novobiocin biosynthesis - Paroceanicella profunda.
KEGG pathway ppru00401
Class: Metabolism > Biosynthesis of other secondary metabolites
